Pathway: Galactose metabolism - Amphritea japonica
KEGG pathway ajp00052
Organism: Amphritea japonica (Prokaryotes > Bacteria > other Gammaproteobacteria > Amphritea)
Projected from a reference pathway through KEGG orthologs, so not all of it need apply to this organism.
Class: Metabolism > Carbohydrate metabolism

Reactions
UDP-alpha-D-galactose <=> UDP-glucose. UDP-glucose <=> UDP-alpha-D-galactose (R00291, EC 5.1.3.2). Catalysed by UDP-glucose 4-epimerase: AMJAP_0623, AMJAP_0866, AMJAP_2354.
D-Tagatose 6-phosphate <=> D-Tagatose 1,6-bisphosphate. D-Tagatose 6-phosphate + ATP <=> D-Tagatose 1,6-bisphosphate + ADP (R03236, EC 2.7.1.11). Catalysed by 6-phosphofructokinase 1: pfkA (AMJAP_0827).
D-Tagatose 6-phosphate <=> D-Tagatose 1,6-bisphosphate. CTP + D-Tagatose 6-phosphate <=> CDP + D-Tagatose 1,6-bisphosphate (R03237, EC 2.7.1.11). Catalysed by 6-phosphofructokinase 1: pfkA.
D-Tagatose 6-phosphate <=> D-Tagatose 1,6-bisphosphate. UTP + D-Tagatose 6-phosphate <=> UDP + D-Tagatose 1,6-bisphosphate (R03238, EC 2.7.1.11). Catalysed by 6-phosphofructokinase 1: pfkA.
D-Tagatose 6-phosphate <=> D-Tagatose 1,6-bisphosphate. ITP + D-Tagatose 6-phosphate <=> IDP + D-Tagatose 1,6-bisphosphate (R03239, EC 2.7.1.11). Catalysed by 6-phosphofructokinase 1: pfkA.
D-Glucose 1-phosphate <=> UDP-glucose. UTP + D-Glucose 1-phosphate <=> Diphosphate + UDP-glucose (R00289, EC 2.7.7.9). Catalysed by UTP--glucose-1-phosphate uridylyltransferase: galU (AMJAP_0873).
D-Glucose 1-phosphate <=> alpha-D-Glucose 6-phosphate (R00959, EC 5.4.2.2). Catalysed by phosphomannomutase / phosphoglucomutase: pmm-pgm (AMJAP_0807).
